Beta oxidation of odd-chain fatty acids (mitochondrial) in Felis catus
Subsystem of 9685 (GEMsforTrophicLevels), a genome-scale metabolic model of Felis catus. It holds 38 reactions and 12 genes.

1. Medium-Chain Acyl Coenzyme A Dehydrogenase, EC 1.3.8.7, 1.3.8.8, 1.3.8.9, 1.3.99.-
   FAD + heneicosanoyl-CoA => (2E)-heneicosenoyl-CoA + FADH2  (mitochondria)
   Genes: ENSFCAG00000002826 or ENSFCAG00000008660 or ENSFCAG00000024046 or ENSFCAG00000026468

2. Enoyl Coenzyme A Hydratase, EC 4.2.1.17
   (2E)-heneicosenoyl-CoA + H2O => 3-hydroxyheneicosanoyl-CoA  (mitochondria)
   Genes: ENSFCAG00000007134 and ENSFCAG00000014933 and ENSFCAG00000015206

3. 3-Hydroxyacyl Coenzyme A Dehydrogenase, EC 1.1.1.35, 1.1.1.211
   3-hydroxyheneicosanoyl-CoA + NAD+ => 3-oxoheneicosanoyl-CoA + H+ + NADH  (mitochondria)
   Genes: ENSFCAG00000013899 and ENSFCAG00000014933 and ENSFCAG00000022260

4. Acetyl Coenzyme A C-Acyltransferase, EC 2.3.1.16, 1.1.1.211
   3-oxoheneicosanoyl-CoA + CoA => acetyl-CoA + nonadecanoyl-CoA  (mitochondria)
   Genes: ENSFCAG00000014933 and ENSFCAG00000014934 and ENSFCAG00000043725

5. Medium-Chain Acyl Coenzyme A Dehydrogenase, EC 1.3.8.7, 1.3.8.8, 1.3.8.9, 1.3.99.-
   FAD + nonadecanoyl-CoA => (2E)-nonadecenoyl-CoA + FADH2  (mitochondria)
   Genes: ENSFCAG00000002826 or ENSFCAG00000008660 or ENSFCAG00000024046 or ENSFCAG00000026468

6. Enoyl Coenzyme A Hydratase, EC 4.2.1.17
   (2E)-nonadecenoyl-CoA + H2O => 3-hydroxynonadecanoyl-CoA  (mitochondria)
   Genes: ENSFCAG00000007134 and ENSFCAG00000014933 and ENSFCAG00000015206

7. 3-Hydroxyacyl Coenzyme A Dehydrogenase, EC 1.1.1.35, 1.1.1.211
   3-hydroxynonadecanoyl-CoA + NAD+ => 3-oxononadecanoyl-CoA + H+ + NADH  (mitochondria)
   Genes: ENSFCAG00000013899 and ENSFCAG00000014933 and ENSFCAG00000022260

8. Acetyl Coenzyme A C-Acyltransferase, EC 2.3.1.16, 1.1.1.211
   3-oxononadecanoyl-CoA + CoA => acetyl-CoA + heptadecanoyl-CoA  (mitochondria)
   Genes: ENSFCAG00000014933 and ENSFCAG00000014934 and ENSFCAG00000043725

9. Medium-Chain Acyl Coenzyme A Dehydrogenase, EC 1.3.8.7, 1.3.8.8, 1.3.8.9, 1.3.99.-
   FAD + heptadecanoyl-CoA => (2E)-heptadecenoyl-CoA + FADH2  (mitochondria)
   Genes: ENSFCAG00000002826 or ENSFCAG00000008660 or ENSFCAG00000024046 or ENSFCAG00000026468

10. Enoyl Coenzyme A Hydratase, EC 4.2.1.17
   (2E)-heptadecenoyl-CoA + H2O => 3-hydroxyheptadecanoyl-CoA  (mitochondria)
   Genes: ENSFCAG00000007134 and ENSFCAG00000014933 and ENSFCAG00000015206

11. 3-Hydroxyacyl Coenzyme A Dehydrogenase, EC 1.1.1.35, 1.1.1.211
   3-hydroxyheptadecanoyl-CoA + NAD+ => 3-oxoheptadecanoyl-CoA + H+ + NADH  (mitochondria)
   Genes: ENSFCAG00000013899 and ENSFCAG00000014933 and ENSFCAG00000022260

12. Acetyl Coenzyme A C-Acyltransferase, EC 2.3.1.16, 1.1.1.211
   3-oxoheptadecanoyl-CoA + CoA => acetyl-CoA + pentadecanoyl-CoA  (mitochondria)
   Genes: ENSFCAG00000014933 and ENSFCAG00000014934 and ENSFCAG00000043725

13. Medium-Chain Acyl Coenzyme A Dehydrogenase, EC 1.3.8.7, 1.3.8.8, 1.3.8.9, 1.3.99.-
   FAD + pentadecanoyl-CoA => (2E)-pentadecenoyl-CoA + FADH2  (mitochondria)
   Genes: ENSFCAG00000002826 or ENSFCAG00000008660 or ENSFCAG00000024046 or ENSFCAG00000026468

14. Enoyl Coenzyme A Hydratase, EC 4.2.1.17
   (2E)-pentadecenoyl-CoA + H2O => 3-hydroxypentadecanoyl-CoA  (mitochondria)
   Genes: ENSFCAG00000007134 and ENSFCAG00000014933 and ENSFCAG00000015206

15. 3-Hydroxyacyl Coenzyme A Dehydrogenase, EC 1.1.1.35, 1.1.1.211
   3-hydroxypentadecanoyl-CoA + NAD+ => 3-oxopentadecanoyl-CoA + H+ + NADH  (mitochondria)
   Genes: ENSFCAG00000013899 and ENSFCAG00000014933 and ENSFCAG00000022260

16. Acetyl Coenzyme A C-Acyltransferase, EC 2.3.1.16, 1.1.1.211
   3-oxopentadecanoyl-CoA + CoA => acetyl-CoA + tridecanoyl-CoA  (mitochondria)
   Genes: ENSFCAG00000014933 and ENSFCAG00000014934 and ENSFCAG00000043725

17. Medium-Chain Acyl Coenzyme A Dehydrogenase, EC 1.3.8.7, 1.3.8.8, 1.3.8.9, 1.3.99.-
   FAD + tridecanoyl-CoA => (2E)-tridecenoyl-CoA + FADH2  (mitochondria)
   Genes: ENSFCAG00000002826 or ENSFCAG00000008660 or ENSFCAG00000024046 or ENSFCAG00000026468

18. Enoyl Coenzyme A Hydratase, EC 4.2.1.17
   (2E)-tridecenoyl-CoA + H2O => 3-hydroxytridecanoyl-CoA  (mitochondria)
   Genes: ENSFCAG00000007134 and ENSFCAG00000014933 and ENSFCAG00000015206

19. 3-Hydroxyacyl Coenzyme A Dehydrogenase, EC 1.1.1.35, 1.1.1.211
   3-hydroxytridecanoyl-CoA + NAD+ => 3-oxotridecanoyl-CoA + H+ + NADH  (mitochondria)
   Genes: ENSFCAG00000013899 and ENSFCAG00000014933 and ENSFCAG00000022260

20. Acetyl Coenzyme A C-Acyltransferase, EC 2.3.1.16, 1.1.1.211
   3-oxotridecanoyl-CoA + CoA => acetyl-CoA + undecanoyl-CoA  (mitochondria)
   Genes: ENSFCAG00000014933 and ENSFCAG00000014934 and ENSFCAG00000043725

21. Medium-Chain Acyl Coenzyme A Dehydrogenase, EC 1.3.8.7, 1.3.99.-
   FAD + undecanoyl-CoA => (2E)-undecenoyl-CoA + FADH2  (mitochondria)
   Genes: ENSFCAG00000008660 or ENSFCAG00000026468

22. Enoyl Coenzyme A Hydratase, EC 4.2.1.17
   (2E)-undecenoyl-CoA + H2O => 3-hydroxyundecanoyl-CoA  (mitochondria)
   Genes: ENSFCAG00000007134 and ENSFCAG00000014933 and ENSFCAG00000015206

23. 3-Hydroxyacyl Coenzyme A Dehydrogenase, EC 1.1.1.35, 1.1.1.211
   3-hydroxyundecanoyl-CoA + NAD+ => 3-oxoundecanoyl-CoA + H+ + NADH  (mitochondria)
   Genes: ENSFCAG00000013899 and ENSFCAG00000014933 and ENSFCAG00000022260

24. Acetyl Coenzyme A C-Acyltransferase, EC 2.3.1.16, 1.1.1.211
   3-oxoundecanoyl-CoA + CoA => acetyl-CoA + nonanoyl-CoA  (mitochondria)
   Genes: ENSFCAG00000014933 and ENSFCAG00000014934 and ENSFCAG00000043725

25. Medium-Chain Acyl Coenzyme A Dehydrogenase, EC 1.3.8.7, 1.3.99.-
   FAD + nonanoyl-CoA => (2E)-nonenoyl-CoA + FADH2  (mitochondria)
   Genes: ENSFCAG00000008660 or ENSFCAG00000026468

26. Enoyl Coenzyme A Hydratase, EC 4.2.1.17
   (2E)-nonenoyl-CoA + H2O => 3-hydroxynonanoyl-CoA  (mitochondria)
   Genes: ENSFCAG00000007134 and ENSFCAG00000014933 and ENSFCAG00000015206

27. 3-Hydroxyacyl Coenzyme A Dehydrogenase, EC 1.1.1.35, 1.1.1.211
   3-hydroxynonanoyl-CoA + NAD+ => 3-oxononanoyl-CoA + H+ + NADH  (mitochondria)
   Genes: ENSFCAG00000013899 and ENSFCAG00000014933 and ENSFCAG00000022260

28. Acetyl Coenzyme A C-Acyltransferase, EC 2.3.1.16, 1.1.1.211
   3-oxononanoyl-CoA + CoA => acetyl-CoA + heptanoyl-CoA  (mitochondria)
   Genes: ENSFCAG00000014933 and ENSFCAG00000014934 and ENSFCAG00000043725

29. Medium-Chain Acyl Coenzyme A Dehydrogenase, EC 1.3.8.7, 1.3.99.-
   FAD + heptanoyl-CoA => (2E)-heptenoyl-CoA + FADH2  (mitochondria)
   Genes: ENSFCAG00000008660 or ENSFCAG00000026468

30. Enoyl Coenzyme A Hydratase, EC 4.2.1.17
   (2E)-heptenoyl-CoA + H2O => 3-hydroxyheptanoyl-CoA  (mitochondria)
   Genes: ENSFCAG00000007134 and ENSFCAG00000014933 and ENSFCAG00000015206

31. 3-Hydroxyacyl Coenzyme A Dehydrogenase, EC 1.1.1.35, 1.1.1.211
   3-hydroxyheptanoyl-CoA + NAD+ => 3-oxoheptanoyl-CoA + H+ + NADH  (mitochondria)
   Genes: ENSFCAG00000013899 and ENSFCAG00000014933 and ENSFCAG00000022260

32. Acetyl Coenzyme A C-Acyltransferase, EC 2.3.1.16, 1.1.1.211
   3-oxoheptanoyl-CoA + CoA => acetyl-CoA + pentanoyl-CoA  (mitochondria)
   Genes: ENSFCAG00000014933 and ENSFCAG00000014934 and ENSFCAG00000043725

33. 2-Methyl-Branched-Chain-Enoyl Coenzyme A Reductase, EC 1.3.8.5
   FAD + pentanoyl-CoA => (2E)-pentenoyl-CoA + FADH2  (mitochondria)
   Genes: ENSFCAG00000003421

34. Enoyl Coenzyme A Hydratase, EC 4.2.1.17
   (2E)-pentenoyl-CoA + H2O => 3-hydroxypentanoyl-CoA  (mitochondria)
   Genes: ENSFCAG00000007134 and ENSFCAG00000014933 and ENSFCAG00000015206

35. 3-Hydroxyacyl Coenzyme A Dehydrogenase, EC 1.1.1.35, 1.1.1.211
   3-hydroxypentanoyl-CoA + NAD+ => 3-oxopentanoyl-CoA + H+ + NADH  (mitochondria)
   Genes: ENSFCAG00000013899 and ENSFCAG00000014933 and ENSFCAG00000022260

36. Acetyl Coenzyme A C-Acyltransferase, EC 2.3.1.16, 1.1.1.211
   3-oxopentanoyl-CoA + CoA => acetyl-CoA + propanoyl-CoA  (mitochondria)
   Genes: ENSFCAG00000014933 and ENSFCAG00000014934 and ENSFCAG00000043725

37. HMR 3396
   (10Z)-heptadecenoyl-CoA + 7 CoA + 6 FAD + 7 H2O + 7 NAD+ => 7 acetyl-CoA + 6 FADH2 + 7 H+ + 7 NADH + propanoyl-CoA  (mitochondria)

38. HMR 3397
   9-heptadecenoyl-CoA + 7 CoA + 6 FAD + 7 H2O + 7 NAD+ => 7 acetyl-CoA + 6 FADH2 + 7 H+ + 7 NADH + propanoyl-CoA  (mitochondria)

Genes: ENSFCAG00000002826, ENSFCAG00000008660, ENSFCAG00000024046, ENSFCAG00000026468, ENSFCAG00000007134, ENSFCAG00000014933, ENSFCAG00000015206, ENSFCAG00000013899, ENSFCAG00000022260, ENSFCAG00000014934, ENSFCAG00000043725, ENSFCAG00000003421